Organism: Pseudoselenomonas ruminis. Proteins placed by automatic annotation (unreviewed entries).

Sub-pathway: 7,8-diaminononanoate from 8-amino-7-oxononanoate (SAM route)
Step 1 of 1: adenosylmethionine--8-amino-7-oxononanoate transaminase (EC 2.6.1.62). Genes: bioA (FZ040_09780, A0A5D6W3V5)
  (8S)-8-amino-7-oxononanoate + S-adenosyl-L-methionine = S-adenosyl-4-methylsulfanyl-2-oxobutanoate + (7R,8S)-7,8-diammoniononanoate [RHEA:16861]

Sub-pathway: biotin from 7,8-diaminononanoate
Step 1 of 2: dethiobiotin synthase (EC 6.3.3.3). Genes: bioD (FZ040_09785, A0A5D6W1A9)
  (7R,8S)-7,8-diammoniononanoate + CO2 + ATP = (4R,5S)-dethiobiotin + ADP + phosphate + 3 H(+) [RHEA:15805]
  (7R,8S)-8-amino-7-(carboxyamino)nonanoate + ATP = (4R,5S)-dethiobiotin + ADP + phosphate + H(+) [RHEA:63684]
Step 2 of 2: biotin synthase (EC 2.8.1.6). Genes: bioB (FZ040_08005, A0A5D6W2K1)
  (4R,5S)-dethiobiotin + (sulfur carrier)-SH + 2 reduced [2Fe-2S]-[ferredoxin] + 2 S-adenosyl-L-methionine = (sulfur carrier)-H + biotin + 2 5'-deoxyadenosine + 2 L-methionine + 2 oxidized [2Fe-2S]-[ferredoxin] [RHEA:22060]

Pathway: biotin biosynthesis (cofactor biosynthesis) in Pseudoselenomonas ruminis.
